Organism: Rattus norvegicus (translated from human by orthology)

Regulation collected from pathway and interaction resources:
A6J4J4 acts on [this gene product] [SPIKE; PMID 17525332]
A0A0G2JSI8 regulates transcription of [this gene product] [HTRIdb; PMID 20610535]
Rela induces transcription of [this gene product] [ExTRI, NTNU.Curated; PMID 23839046]

Target: Fmn2
Identifier: A0A8I5ZQT5